Coenzyme metabolism > iron-sulfur cluster assembly machinery > plastidial SUF system > transfer phase
Trochodendron aralioides, MapMan bin assignment (PLAZA 5.0)

Identifier: 7.11.1.2
Parent bin: Coenzyme metabolism > iron-sulfur cluster assembly machinery > plastidial SUF system
Child terms with annotated genes: Coenzyme metabolism > iron-sulfur cluster assembly machinery > plastidial SUF system > transfer phase > scaffold protein (SUF-A) (2); Coenzyme metabolism > iron-sulfur cluster assembly machinery > plastidial SUF system > transfer phase > scaffold protein (NFU1/2/3) (5); Coenzyme metabolism > iron-sulfur cluster assembly machinery > plastidial SUF system > transfer phase > scaffold protein (HCF101) (2); Coenzyme metabolism > iron-sulfur cluster assembly machinery > plastidial SUF system > transfer phase > assembly factor (IBA57) (1); Coenzyme metabolism > iron-sulfur cluster assembly machinery > plastidial SUF system > transfer phase > redox-dependent regulator (BolA4) (1); Coenzyme metabolism > iron-sulfur cluster assembly machinery > plastidial SUF system > transfer phase > redox-dependent regulator (BolA2) (2)

Coenzyme metabolism > iron-sulfur cluster assembly machinery > plastidial SUF system > transfer phase > scaffold protein (SUF-A) (2):
TAR376G0974 TAR628G0759

Coenzyme metabolism > iron-sulfur cluster assembly machinery > plastidial SUF system > transfer phase > scaffold protein (NFU1/2/3) (5):
TAR365G0959, TAR381G0191, TAR626G1426, TAR628G1090, TAR633G1054

Coenzyme metabolism > iron-sulfur cluster assembly machinery > plastidial SUF system > transfer phase > scaffold protein (HCF101) (2):
TAR624G0463, TAR626G0858

Coenzyme metabolism > iron-sulfur cluster assembly machinery > plastidial SUF system > transfer phase > assembly factor (IBA57) (1):
TAR628G1558

Coenzyme metabolism > iron-sulfur cluster assembly machinery > plastidial SUF system > transfer phase > redox-dependent regulator (BolA4) (1):
- TAR375G0815

Coenzyme metabolism > iron-sulfur cluster assembly machinery > plastidial SUF system > transfer phase > redox-dependent regulator (BolA2) (2):
TAR376G0498, TAR381G0700
